Betaine biosynthesis via choline pathway in Pichia inconspicua

Class: Amine and polyamine biosynthesis. Proteins placed by automatic annotation (unreviewed entries).

Sub-pathway: betaine aldehyde from choline (monooxygenase route)
Step 1 of 1: choline monooxygenase (EC 1.14.15.7). Genes: CANINC_002561 (A0A4T0X1F7)
  choline + 2 reduced [2Fe-2S]-[ferredoxin] + O2 + 2 H(+) = betaine aldehyde hydrate + 2 oxidized [2Fe-2S]-[ferredoxin] + H2O [RHEA:17769]
